One subsystem of Gut microbiome atlas model msp_0998, a genome-scale metabolic model of unclassified Candidatus Gastranaerophilales (metagenomic species pangenome msp_0998): 44 reactions.
The model file names no subsystems; reactions are grouped by the subsystem or pathway that their identifiers have in BiGG, VMH, KEGG or MetaCyc, so a group may be only a fragment of its pathway.

1. Acetyl-CoA:carbon-dioxide ligase (ADP-forming), EC 6.4.1.2
   ATP + Acetyl-CoA + H2CO3 ⇌ ADP + Phosphate + H+ + Malonyl-CoA  (cytosol)

2. malonyl-ACP:[acyl-carrier-protein] transferase, EC 2.3.1.0, 2.3.1.39, 2.3.1.85, 2.3.1.86
   Malonyl-CoA + ACP ⇌ CoA + Malonyl-acyl-carrierprotein-  (cytosol)

3. Octanoyl-[acyl-carrier protein]:malonyl-[acyl-carrier-protein], EC 2.3.1.41, 2.3.1.85, 2.3.1.86, 2.3.1.179, 2.3.1.180
   H+ + Octanoyl-ACP + Malonyl-acyl-carrierprotein- → CO2 + 3-oxodecanoyl-acp + ACP  (cytosol)

4. (3R)-3-Hydroxydecanoyl-[acyl-carrier-protein]:NADP+ oxidoreductase, EC 1.1.1.100, 2.3.1.85, 2.3.1.86
   NADPH + H+ + 3-oxodecanoyl-acp → NADP + (R)-3-Hydroxydecanoyl-[acyl-carrier protein]  (cytosol)

5. (3R)-3-Hydroxybutanoyl-[acyl-carrier-protein] hydro-lyase, EC 2.3.1.85, 2.3.1.86, 4.2.1.58, 4.2.1.60, 4.2.1.61
   (R)-3-Hydroxydecanoyl-[acyl-carrier protein] ⇌ H2O + (2E)-Decenoyl-[acp]  (cytosol)

6. Decanoyl-[acyl-carrier protein]:malonyl-CoA, EC 1.3.1.9, 2.3.1.86
   NADH + H+ + (2E)-Decenoyl-[acp] → NAD + Decanoyl-ACP  (cytosol)

7. Decanoyl-[acyl-carrier protein]:malonyl-[acyl-carrier-protein], EC 2.3.1.41, 2.3.1.85, 2.3.1.86, 2.3.1.179, 2.3.1.180
   H+ + Decanoyl-ACP + Malonyl-acyl-carrierprotein- → CO2 + 3-oxododecanoyl-acp + ACP  (cytosol)

8. (3R)-3-Hydroxydodecanoyl-[acyl-carrier-protein]:NADP+ oxidoreductase, EC 1.1.1.100, 2.3.1.85, 2.3.1.86
   NADPH + H+ + 3-oxododecanoyl-acp → NADP + D-3-Hydroxydodecanoyl-[acp]  (cytosol)

9. (3R)-3-Hydroxybutanoyl-[acyl-carrier-protein] hydro-lyase, EC 2.3.1.85, 2.3.1.86, 4.2.1.58, 4.2.1.60, 4.2.1.61
   D-3-Hydroxydodecanoyl-[acp] ⇌ H2O + (2E)-Dodecenoyl-[acp]  (cytosol)

10. Dodecanoyl-[acyl-carrier protein]:malonyl-CoA, EC 1.3.1.9, 2.3.1.86
   NADH + H+ + (2E)-Dodecenoyl-[acp] → NAD + Dodecanoyl-ACP  (cytosol)

11. dodecanoyl-[acyl-carrier-protein]:malonyl-[acyl-carrier-protein], EC 2.3.1.41, 2.3.1.85, 2.3.1.86, 2.3.1.179, 2.3.1.180
   H+ + Dodecanoyl-ACP + Malonyl-acyl-carrierprotein- → CO2 + 3-oxotetradecanoyl-acp + ACP  (cytosol)

12. (3R)-3-Hydroxytetradecanoyl-[acyl-carrier-protein]:NADP+, EC 1.1.1.100, 2.3.1.85, 2.3.1.86
   NADPH + H+ + 3-oxotetradecanoyl-acp → NADP + HMA  (cytosol)

13. (3R)-3-Hydroxypalmitoyl-[acyl-carrier-protein] hydro-lyase, EC 2.3.1.85, 2.3.1.86, 4.2.1.61
   HMA ⇌ H2O + (2E)-Tetradecenoyl-[acp]  (cytosol)

14. Tetradecanoyl-[acyl-carrier protein]:malonyl-CoA, EC 1.3.1.9, 2.3.1.86
   NADH + H+ + (2E)-Tetradecenoyl-[acp] → NAD + Myristoyl-ACP  (cytosol)

15. Tetradecanoyl-[acyl-carrier protein]:malonyl-[acyl-carrier-protein], EC 2.3.1.41, 2.3.1.85, 2.3.1.86, 2.3.1.179, 2.3.1.180
   H+ + Myristoyl-ACP + Malonyl-acyl-carrierprotein- → CO2 + 3-oxohexadecanoyl-acp + ACP  (cytosol)

16. (3R)-3-Hydroxypalmitoyl-[acyl-carrier-protein]:NADP+ oxidoreductase, EC 1.1.1.100, 2.3.1.85, 2.3.1.86
   NADPH + H+ + 3-oxohexadecanoyl-acp → NADP + R-3-hydroxypalmitoyl-acyl-carrierprotein-  (cytosol)

17. (3R)-3-Hydroxypalmitoyl-[acyl-carrier-protein] hydro-lyase, EC 2.3.1.85, 2.3.1.86, 4.2.1.61
   R-3-hydroxypalmitoyl-acyl-carrierprotein- ⇌ H2O + (2E)-Hexadecenoyl-[acp]  (cytosol)

18. Hexadecanoyl-[acyl-carrier protein]:malonyl-CoA, EC 1.3.1.9, 2.3.1.86
   NADH + H+ + (2E)-Hexadecenoyl-[acp] → NAD + hexadecanoyl-acp  (cytosol)

19. Hexadecanoyl-[acyl-carrier protein:malonyl-CoA, EC 1.3.1.10, 2.3.1.85
   NADPH + H+ + (2E)-Hexadecenoyl-[acp] → NADP + hexadecanoyl-acp  (cytosol)

20. Tetradecanoyl-[acyl-carrier protein]:malonyl-CoA, EC 1.3.1.10, 2.3.1.85
   NADPH + H+ + (2E)-Tetradecenoyl-[acp] → NADP + Myristoyl-ACP  (cytosol)

21. Dodecanoyl-[acyl-carrier-protein] hydrolase, EC 3.1.2.21, 3.1.2.14
   H2O + Dodecanoyl-ACP → H+ + ddca + ACP  (cytosol)

22. Dodecanoyl-[acyl-carrier protein]: malonyl-CoA, EC 1.3.1.10, 2.3.1.85
   NADPH + H+ + (2E)-Dodecenoyl-[acp] → NADP + Dodecanoyl-ACP  (cytosol)

23. fatty-acyl-ACP hydrolase, EC 3.1.2.14, 3.1.2.-
   H2O + Decanoyl-ACP → H+ + Decanoate + ACP  (cytosol)

24. Decanoyl-[acyl-carrier protein]:malonyl-CoA, EC 1.3.1.10, 2.3.1.85
   NADPH + H+ + (2E)-Decenoyl-[acp] → NADP + Decanoyl-ACP  (cytosol)

25. butyryl-[acyl-carrier protein]:malonyl-[acyl-carrier-protein], EC 2.3.1.41, 2.3.1.85, 2.3.1.86, 2.3.1.179, 2.3.1.180
   H+ + Butyryl-ACP + Malonyl-acyl-carrierprotein- → CO2 + 3-Oxohexanoyl-[acp] + ACP  (cytosol)

26. (3R)-3-Hydroxyhexanoyl-[acyl-carrier-protein]:NADP+ oxidoreductase, EC 1.1.1.100, 2.3.1.85, 2.3.1.86
   NADPH + H+ + 3-Oxohexanoyl-[acp] → NADP + D-3-Hydroxyhexanoyl-[acp]  (cytosol)

27. (3R)-3-Hydroxybutanoyl-[acyl-carrier-protein] hydro-lyase, EC 2.3.1.85, 2.3.1.86, 4.2.1.58
   D-3-Hydroxyhexanoyl-[acp] ⇌ H2O + (2E)-Hexenoyl-[acp]  (cytosol)

28. Hexanoyl-[acyl-carrier protein]:malonyl-CoA, EC 1.3.1.9, 2.3.1.86
   NADH + H+ + (2E)-Hexenoyl-[acp] → NAD + Hexanoyl-ACP  (cytosol)

29. hexanoyl-[acyl-carrier protein]:malonyl-[acyl-carrier-protein], EC 2.3.1.41, 2.3.1.85, 2.3.1.86, 2.3.1.179, 2.3.1.180
   H+ + Hexanoyl-ACP + Malonyl-acyl-carrierprotein- → CO2 + 3-oxooctanoyl-acp + ACP  (cytosol)

30. (3R)-3-Hydroxyoctanoyl-[acyl-carrier-protein]:NADP+ oxidoreductase, EC 1.1.1.100, 2.3.1.85, 2.3.1.86
   NADPH + H+ + 3-oxooctanoyl-acp → NADP + (R)-3-Hydroxyoctanoyl-[acyl-carrier protein]  (cytosol)

31. (3R)-3-Hydroxybutanoyl-[acyl-carrier-protein] hydro-lyase, EC 2.3.1.85, 2.3.1.86, 4.2.1.58, 4.2.1.59, 4.2.1.61
   (R)-3-Hydroxyoctanoyl-[acyl-carrier protein] ⇌ H2O + (2E)-Octenoyl-[acp]  (cytosol)

32. Octanoyl-[acyl-carrier protein]:malonyl-CoA, EC 1.3.1.9, 2.3.1.86
   NADH + H+ + (2E)-Octenoyl-[acp] → NAD + Octanoyl-ACP  (cytosol)

33. fatty-acyl-ACP hydrolase, EC 3.1.2.14, 3.1.2.-
   H2O + Octanoyl-ACP → H+ + octanoate + ACP  (cytosol)

34. Octanoyl-[acyl-carrier protein]:malonyl-CoA, EC 1.3.1.10, 2.3.1.85
   NADPH + H+ + (2E)-Octenoyl-[acp] → NADP + Octanoyl-ACP  (cytosol)

35. Hexanoyl-[acyl-carrier protein]:oxoacyl- and enoyl-reducing and, EC 1.3.1.10, 2.3.1.85
   NADPH + H+ + (2E)-Hexenoyl-[acp] → NADP + Hexanoyl-ACP  (cytosol)

36. Acyl-[acyl-carrier-protein]:malonyl-[acyl-carrier-protein], EC 2.3.1.41, 2.3.1.85, 2.3.1.86, 2.3.1.179, 2.3.1.180
   H+ + Malonyl-acyl-carrierprotein- + Acetyl-ACP → CO2 + Acetoacetyl-ACP + ACP  (cytosol)

37. (3R)-3-Hydroxybutanoyl-[acyl-carrier protein]:NADP+ oxidoreductase, EC 1.1.1.100, 2.3.1.85, 2.3.1.86
   NADP + (R)-3-Hydroxybutanoyl-[acyl-carrier protein] ⇌ NADPH + H+ + Acetoacetyl-ACP  (cytosol)

38. Palmitate:CoA ligase (AMP-forming), EC 6.2.1.3
   ATP + CoA + H+ + Palmitate → PPi + AMP + Palmitoyl-CoA  (cytosol)

39. (3R)-3-Hydroxybutanoyl-[acyl-carrier-protein] hydro-lyase, EC 4.2.1.58
   (R)-3-Hydroxybutanoyl-[acyl-carrier protein] ⇌ H2O + But-2-enoyl-[acyl-carrier protein]  (cytosol)

40. Butyryl-[acyl-carrier protein]:malonyl-CoA, EC 1.3.1.9, 2.3.1.86
   NADH + H+ + But-2-enoyl-[acyl-carrier protein] → NAD + Butyryl-ACP  (cytosol)

41. Butyryl-[acyl-carrier protein]:malonyl-CoA, EC 1.3.1.10
   NADPH + H+ + But-2-enoyl-[acyl-carrier protein] → NADP + Butyryl-ACP  (cytosol)

42. 3oxoacyl-acp reductase (c18:0), EC 1.1.1.100
   NADPH + H+ + 3-Oxostearoyl-[acp] → NADP + 3-Hydroxystearoyl-[acp]  (cytosol)

43. 3hydroxyacyl-acp dehydratase (c18:0), EC 4.2.1.-
   H2O + (2E)-Octadecenoyl-[acp] → 3-Hydroxystearoyl-[acp]  (cytosol)

44. rxn07579, EC 1.3.1.-
   NADH + H+ + (2E)-Octadecenoyl-[acp] → NAD + Stearoyl-[acyl-carrier protein]  (cytosol)

Subsystem: Fatty acid biosynthesis